Pathway: Base excision repair - Actinospongiicola halichondriae
KEGG pathway ahai03410
Organism: Actinospongiicola halichondriae (Prokaryotes > Bacteria > Actinomycetota > Actinospongiicola)
The steps and any description are KEGG's general ones. This genome's genes are matched to them by orthology.
Only part of this genome's gene assignments is listed here.
Class: Genetic Information Processing > Replication and repair

Base excision repair (BER) is the predominant DNA damage repair pathway for the processing of small base lesions, derived from oxidation and alkylation damages. BER is normally defined as DNA repair initiated by lesion-specific DNA glycosylases and completed by either of the two sub-pathways: short-patch BER where only one nucleotide is replaced and long-patch BER where 2-13 nucleotides are replaced. Each sub-pathway of BER relies on the formation of protein complexes that assemble at the site of the DNA lesion and facilitate repair in a coordinated fashion. This process of complex formation appears to provide an increase in specificity and efficiency to the BER pathway, thereby facilitating the maintenance of genome integrity by preventing the accumulation of highly toxic repair intermediates.

## Genes
* ligA (AB8619_13175): DNA ligase (NAD+) [K01972; EC 6.5.1.2]
* polA (AB8619_06940): DNA polymerase I [K02335; EC 2.7.7.7]
* ung (AB8619_11035): uracil-DNA glycosylase [K03648; EC 3.2.2.27]
* mutM (AB8619_05315): bifunctional DNA-formamidopyrimidine glycosylase/DNA-(apurinic or apyrimidinic site) lyase [K10563; EC 3.2.2.23, 4.2.99.18]
* nth (AB8619_06740): endonuclease III [K10773; EC 3.2.2.-, 4.2.99.18]
